Thymidylate biosynthesis in Rhodovastum atsumiense G2-11

Genome GCF_937425535.1 (Alphaproteobacteria); 5 of 7 orthologous groups present.

- NrdD, Anaerobic ribonucleoside-triphosphate reductase (COG1328; EC 1.1.98.6): NBY65_RS06075 (WP_150038287.1, 696 aa)
  a ribonucleoside 5'-triphosphate + formate + H(+) = a 2'-deoxyribonucleoside 5'-triphosphate + CO2 + H2O
- Dcd, dCTP deaminase (COG0717; EC 3.5.4.13): NBY65_RS05090 (WP_150038623.1, 185 aa)
  dCTP + H2O + H(+) = dUTP + NH4(+)
- Dut, dUTP pyrophosphatase (dUTPase) (COG0756; EC 3.6.1.23): NBY65_RS07450 (WP_150041952.1, 155 aa), NBY65_RS32690 (WP_150041394.1, 161 aa)
  dUTP + H2O = dUMP + diphosphate + H(+)
- ThyX, Thymidylate synthase, FAD-dependent (COG1351; EC 2.1.1.148): NBY65_RS03990 (WP_150043164.1, 312 aa)
  dUMP + (6R)-5,10-methylene-5,6,7,8-tetrahydrofolate + NADPH + H(+) = dTMP + (6S)-5,6,7,8-tetrahydrofolate + NADP(+)
- Tmk, Thymidylate kinase (COG0125; EC 2.7.4.9): NBY65_RS25760 (WP_150041279.1, 208 aa)
  dTMP + ATP = dTDP + ADP
Not found in this genome: Dut2 (COG4508), ThyA (COG0207)
